One subsystem of 1805478.3 (emmamglass/ProbioticsAndWomensHealth), a genome-scale metabolic model of Olsenella timonensis: 13 reactions and 22 genes.
The model file names no subsystems; reactions are grouped by the subsystem or pathway that their identifiers have in BiGG, VMH, KEGG or MetaCyc, so a group may be only a fragment of its pathway.
Identifiers like aarg:Aargi30884_05980 are KEGG genes, often of other species, which seem to stand in for this genome's matching genes.

- beta-D-Glucose 1-phosphate ⇌ beta-D-Glucose 6-phosphate in the cytosol. beta-D-Glucose 1-phosphate 1,6-phosphomutase (EC 5.4.2.6), encoded by aarg:Aargi30884_05980 or stw:Y1U_C0364 or mpd:MCP_2008.
- Maltose + H2O ⇌ 2 ALPHA-D-GLUCOSE in the cytosol. maltose glucohydrolase (EC 3.2.1.20), encoded by bcho:BcFMB_02125 or dor:Desor_2280.
- H2O + Sucrose ⇌ FRUCTOSE + ALPHA-D-GLUCOSE in the cytosol. R06088 (EC 3.2.1.20, 3.2.1.26, 3.2.1.48), encoded by bcho:BcFMB_02125 or dor:Desor_2280.
- H2O + Trehalose 6-phosphate ⇌ ALPHA-D-GLUCOSE + 6-O-phosphonato-alpha-D-glucopyranose in the cytosol. Alpha,Alpha-Trehalose-6-Phosphate Phosphoglucohydrolase (EC 3.2.1.122), encoded by apv:Apar_1336.
- ATP + FRUCTOSE ⇌ ADP + H+ + 6-O-phosphonato-beta-D-fructofuranose in the cytosol. Hexokinase (EC 2.7.1.1, 2.7.1.4), encoded by ols:Olsu_0434.
- Maltose + Protein N-pros-phosphohistidine ⇌ maltose-6-phosphate + Protein histidine in the cytosol. Protein-N(pai)-phosphohistidine:sugar N(pai)-phosphotransferase (EC 2.7.1.69), encoded by caer:CSV91_05390 or caer:CSV91_06825 or apv:Apar_0904 or ols:Olsu_0413 or lacy:A4V08_04565.
- TRHL + Protein N-pros-phosphohistidine ⇌ Trehalose 6-phosphate + Protein histidine in the cytosol. rxn11965 (EC 2.7.1.69), encoded by caer:CSV91_05390 or apv:Apar_0904 or ols:Olsu_0413 or lacy:A4V08_04565 or absi:A9CBEGH2_13800.
- CTP + Glucose-1-phosphate ⇌ CDP-glucose + PPi in the cytosol. Ctp:Alpha-D-Glucose-1-Phosphate Cytidylyltransferase (EC 2.7.7.33), encoded by olo:ADJ70_13750.
- ATP + Glucose-1-phosphate → ADPglucose + PPi in the cytosol. Adenosine Diphosphate Glucose Pyrophosphorylase (EC 2.7.7.27), encoded by olo:ADJ70_02505 or olo:ADJ70_02500.
- Amylose + Glucose-1-phosphate ⇌ Phosphate + Starch in the cytosol. 1,4-alpha-D-Glucan:orthophosphate alpha-D-glucosyltransferase (EC 2.4.1.1), encoded by apv:Apar_1050 or ruk:A4V00_06410 or theu:HPC62_18380 or cgo:Corgl_1213.
- Maltose ⇌ TRHL in the cytosol. Maltose alpha-D-glucosylmutase (EC 5.4.99.16), encoded by ccb:Clocel_4279.
- D-Glucoside + H2O ⇌ ROH + D-Glucose in the cytosol. D-Glucoside glucohydrolase (EC 3.2.1.21), encoded by now:GBF35_11770.
- CELB + H2O ⇌ 2 beta-D-Glucose in the cytosol. Cellobiose Glucohydrolase (EC 3.2.1.21), encoded by now:GBF35_11770.

Subsystem: Starch and sucrose metabolism